UDP-N-acetyl-alpha-D-glucosamine biosynthesis in Armadillidium nasatum

Class: Nucleotide-sugar biosynthesis. Proteins placed by automatic annotation (unreviewed entries).

Sub-pathway: N-acetyl-alpha-D-glucosamine 1-phosphate from alpha-D-glucosamine 6-phosphate (route I)
Step 1 of 2: glucosamine-phosphate N-acetyltransferase (EC 2.3.1.4). Genes: Anas_13748 (A0A5N5T437)
  D-glucosamine 6-phosphate + acetyl-CoA = N-acetyl-D-glucosamine 6-phosphate + CoA + H(+) [RHEA:10292]
Step 2 of 2: phosphoacetylglucosamine mutase (EC 5.4.2.3). Genes: PGM3 (Anas_02836, A0A5N5SR87)
  N-acetyl-alpha-D-glucosamine 1-phosphate = N-acetyl-D-glucosamine 6-phosphate [RHEA:23804]
